Lipoprotein biosynthesis (signal peptide cleavage) in Alkaliphilus metalliredigens QYMF

Class: Protein modification. Proteins placed by automatic annotation (unreviewed entries).

Other members. Genes: lspA (Amet_2797, A6TRX9)
